MapMan bin: Carbohydrate metabolism > sucrose metabolism > triose-phosphate translocation
Species: Beta vulgaris
Database: MapMan bin assignment (PLAZA 5.0)
Identifier: 3.1.1
Parent bin: Carbohydrate metabolism > sucrose metabolism
Child terms with annotated genes: Carbohydrate metabolism > sucrose metabolism > triose-phosphate translocation > triose phosphate:phosphate translocator (1)

Carbohydrate metabolism > sucrose metabolism > triose-phosphate translocation > triose phosphate:phosphate translocator (1):
EL10Ac8g20437
